Protein modification > phosphorylation > TKL protein kinase superfamily
Utricularia gibba, MapMan bin assignment (PLAZA 5.0)

Identifier: 18.4.1
Parent bin: Protein modification > phosphorylation
Child terms with annotated genes: Protein modification > phosphorylation > TKL protein kinase superfamily > protein kinase (L-lectin) (1); Protein modification > phosphorylation > TKL protein kinase superfamily > protein kinase (MAP3K-RAF) (3); Protein modification > phosphorylation > TKL protein kinase superfamily > MLK protein kinase families (3); Protein modification > phosphorylation > TKL protein kinase superfamily > LRR-VI protein kinase families (1)

Protein modification > phosphorylation > TKL protein kinase superfamily > protein kinase (L-lectin) (1):
unitig_60.g25883

Protein modification > phosphorylation > TKL protein kinase superfamily > protein kinase (MAP3K-RAF) (3):
- unitig_0.g2663
- unitig_748.g7223
- unitig_46.g18514

Protein modification > phosphorylation > TKL protein kinase superfamily > MLK protein kinase families (3):
- unitig_52.g17459
- unitig_748.g8081
- unitig_899.g14811

Protein modification > phosphorylation > TKL protein kinase superfamily > LRR-VI protein kinase families (1):
unitig_37.g11905
